L-histidine biosynthesis in Stutzerimonas kirkiae

Class: Amino-acid biosynthesis. Proteins placed by automatic annotation (unreviewed entries).

Sub-pathway: L-histidine from 5-phospho-alpha-D-ribose 1-diphosphate
Step 1 of 9: ATP phosphoribosyltransferase (EC 2.4.2.17). Genes: hisG (DNJ96_04240, A0A4Q9RE73)
  1-(5-phospho-beta-D-ribosyl)-ATP + diphosphate = 5-phospho-alpha-D-ribose 1-diphosphate + ATP [RHEA:18473]
Step 2 of 9: phosphoribosyl-ATP diphosphatase (EC 3.6.1.31). Genes: hisE (DNJ96_02790, A0A4Q9RD40)
  1-(5-phospho-beta-D-ribosyl)-ATP + H2O = 1-(5-phospho-beta-D-ribosyl)-5'-AMP + diphosphate + H(+) [RHEA:22828]
Step 3 of 9: phosphoribosyl-AMP cyclohydrolase (EC 3.5.4.19); phosphoribosyl-ATP diphosphatase (EC 3.6.1.31). Genes: hisI (DNJ96_02795, A0A4Q9RFH9)
  1-(5-phospho-beta-D-ribosyl)-5'-AMP + H2O = 1-(5-phospho-beta-D-ribosyl)-5-[(5-phospho-beta-D-ribosylamino)methylideneamino]imidazole-4-carboxamide [RHEA:20049]
  1-(5-phospho-beta-D-ribosyl)-ATP + H2O = 1-(5-phospho-beta-D-ribosyl)-5'-AMP + diphosphate + H(+) [RHEA:22828]
Step 4 of 9: 1-(5-phosphoribosyl)-5-[(5-phosphoribosylamino)methylideneamino]imidazole-4-carboxamide isomerase (EC 5.3.1.16). Genes: hisA (DNJ96_03130, A0A4V2KDG8)
  1-(5-phospho-beta-D-ribosyl)-5-[(5-phospho-beta-D-ribosylamino)methylideneamino]imidazole-4-carboxamide = 5-[(5-phospho-1-deoxy-D-ribulos-1-ylimino)methylamino]-1-(5-phospho-beta-D-ribosyl)imidazole-4-carboxamide [RHEA:15469]
Step 5 of 9: imidazole glycerol-phosphate synthase (EC 4.3.2.10). Genes: hisF (DNJ96_03135, A0A4Q9RDN4)
  5-[(5-phospho-1-deoxy-D-ribulos-1-ylimino)methylamino]-1-(5-phospho-beta-D-ribosyl)imidazole-4-carboxamide + L-glutamine = D-erythro-1-(imidazol-4-yl)glycerol 3-phosphate + 5-amino-1-(5-phospho-beta-D-ribosyl)imidazole-4-carboxamide + L-glutamate + H(+) [RHEA:24793]
Step 5 of 9: imidazole glycerol-phosphate synthase (EC 4.3.2.10); glutaminase (EC 3.5.1.2). Genes: hisH (DNJ96_03120, A0A4Q9RER2)
  5-[(5-phospho-1-deoxy-D-ribulos-1-ylimino)methylamino]-1-(5-phospho-beta-D-ribosyl)imidazole-4-carboxamide + L-glutamine = D-erythro-1-(imidazol-4-yl)glycerol 3-phosphate + 5-amino-1-(5-phospho-beta-D-ribosyl)imidazole-4-carboxamide + L-glutamate + H(+) [RHEA:24793]
  L-glutamine + H2O = L-glutamate + NH4(+) [RHEA:15889]
Step 6 of 9: imidazoleglycerol-phosphate dehydratase (EC 4.2.1.19). Genes: hisB (DNJ96_03115, A0A4Q9RD91)
  D-erythro-1-(imidazol-4-yl)glycerol 3-phosphate = 3-(imidazol-4-yl)-2-oxopropyl phosphate + H2O [RHEA:11040]
Step 7 of 9: histidinol-phosphate transaminase (EC 2.6.1.9). Genes: hisC (DNJ96_09055, A0A4Q9RB44), hisC (DNJ96_04250, A0A4V2KDE7)
  L-histidinol phosphate + 2-oxoglutarate = 3-(imidazol-4-yl)-2-oxopropyl phosphate + L-glutamate [RHEA:23744]
Step 8 of 9: histidinol-phosphatase (EC 3.1.3.15). Genes: hisN (DNJ96_04000, A0A4Q9RE31)
  L-histidinol phosphate + H2O = L-histidinol + phosphate [RHEA:14465]
Step 9 of 9: histidinol dehydrogenase (EC 1.1.1.23). Genes: hisD (DNJ96_04245, A0A4Q9RCS8)
  L-histidinol + 2 NAD(+) + H2O = L-histidine + 2 NADH + 3 H(+) [RHEA:20641]

Not placed at a step:
Other members. Genes: hisZ (DNJ96_12970, A0A4Q9R5E3)
